One subsystem of AGORA2 Bacteroides clarus ERR2221196, a genome-scale metabolic model of Bacteroides clarus ERR2221196, version 2.01: 22 reactions and 16 genes.

1. Cobinamide adenyltransferase, EC 2.5.1.17
   ATP + Cobinamide + proton <=> Adenosyl cobinamide + triphosphate(5-)  (cytosol)
   Genes: Bacteroides_clarus_ERR2221196.RAST.CDS.2289 or Bacteroides_clarus_ERR2221196.RAST.CDS.2622

2. Adenosyl cobinamide kinase, EC 2.7.1.156
   Adenosyl cobinamide + ATP => Adenosyl cobinamide phosphate + ADP + proton  (cytosol)
   Genes: Bacteroides_clarus_ERR2221196.RAST.CDS.2610

3. Adenosyl cobinamide phosphate guanyltransferase, EC 2.7.1.156
   Adenosyl cobinamide phosphate + GTP + proton => Adenosine-GDP-cobinamide + Diphosphate  (cytosol)
   Genes: Bacteroides_clarus_ERR2221196.RAST.CDS.2610

4. Adenosylcobalamin 5-phosphate synthase, EC 3.1.3.73
   Adenosine-GDP-cobinamide + N1-(alpha-D-ribosyl)-5,6-dimethylbenzimidazole => Adenosylcobalamin + GMP + proton  (cytosol)
   Genes: Bacteroides_clarus_ERR2221196.RAST.CDS.2612

5. cob(I)alamin adenosyltransferase, EC 2.5.1.17
   ATP + Cob(I)alamin + proton <=> Adenosylcobalamin + triphosphate(5-)  (cytosol)
   Genes: Bacteroides_clarus_ERR2221196.RAST.CDS.2622 or Bacteroides_clarus_ERR2221196.RAST.CDS.2289

6. Adenosyl cobinamide kinase (GTP), EC 2.7.1.156
   Adenosyl cobinamide + GTP => Adenosyl cobinamide phosphate + GDP + proton  (cytosol)
   Genes: Bacteroides_clarus_ERR2221196.RAST.CDS.2610

7. Precorrin-7 methyltransferase
   S-Adenosyl-L-methionine + Cobalt-precorrin-7 => S-Adenosyl-L-homocysteine + cobalt-precorrin 8 + proton  (cytosol)
   Genes: Bacteroides_clarus_ERR2221196.RAST.CDS.2638

8. precorrin-8X methylmutase, EC 5.4.1.2
   cobalt-precorrin 8 <=> Cobyrinate  (cytosol)
   Genes: Bacteroides_clarus_ERR2221196.RAST.CDS.2637

9. Cob(II)yrinate a,c-diamide synthase (glutamine-hydrolysing), EC 6.3.1.-
   2 ATP + Cobyrinate + 2 L-glutamine + Water => 2 ADP + Cob(II)yrinate a,c diamide + 2 L-glutamate + proton + Diphosphate  (cytosol)
   Genes: Bacteroides_clarus_ERR2221196.RAST.CDS.2623

10. cob(I)yrinic acid a,c-diamide adenosyltransferase, EC 2.5.1.17
   ATP + Cob(I)yrinate a,c diamide + proton => Adenosyl cobyrinate diamide + triphosphate(5-)  (cytosol)
   Genes: Bacteroides_clarus_ERR2221196.RAST.CDS.2289 or Bacteroides_clarus_ERR2221196.RAST.CDS.2622

11. adenosylcobyric acid synthase (glutamine-hydrolysing), EC 6.3.5.10
   Adenosyl cobyrinate diamide + 4 ATP + 4 L-glutamine + 4 Water => adenosyl-cobyric acid + 4 ADP + 4 L-glutamate + 4 proton + 4 hydrogenphosphate  (cytosol)
   Genes: Bacteroides_clarus_ERR2221196.RAST.CDS.2616

12. adenosylcobinamide-phosphate synthase, EC 6.3.1.10
   adenosyl-cobyric acid + 1-Aminopropan-2-ol + ATP => Adenosyl cobinamide + ADP + proton + hydrogenphosphate  (cytosol)
   Genes: Bacteroides_clarus_ERR2221196.RAST.CDS.2614

13. adenosylcobinamide-phosphate synthase, EC 6.3.1.10
   adenosyl-cobyric acid + D-1-Aminopropan-2-ol O-phosphate + ATP => Adenosyl cobinamide phosphate + ADP + proton + hydrogenphosphate  (cytosol)
   Genes: Bacteroides_clarus_ERR2221196.RAST.CDS.2614

14. alpha-ribazole 5-phosphate phosphatase, EC 3.1.3.-
   N1-(5-Phospho-alpha-D-ribosyl)-5,6-dimethylbenzimidazole + Water => hydrogenphosphate + N1-(alpha-D-ribosyl)-5,6-dimethylbenzimidazole  (cytosol)
   Genes: Bacteroides_clarus_ERR2221196.RAST.CDS.2613

15. sirohydrochlorin cobaltochelatase, irreversible, EC 4.99.1.3
   Co2+ + sirohydrochlorin => cobalt-precorrin 2 + proton  (cytosol)
   Genes: Bacteroides_clarus_ERR2221196.RAST.CDS.2636 or Bacteroides_clarus_ERR2221196.RAST.CDS.2632

16. precorrin-2 C20-methyltransferase, EC 2.1.1.130
   S-Adenosyl-L-methionine + cobalt-precorrin 2 => S-Adenosyl-L-homocysteine + cobalt-precorrin 3 + proton  (cytosol)
   Genes: Bacteroides_clarus_ERR2221196.RAST.CDS.2649

17. precorrin-3B C17-methyltransferase, EC 2.1.1.131
   S-Adenosyl-L-methionine + cobalt-precorrin 3 => S-Adenosyl-L-homocysteine + cobalt-precorrin 4  (cytosol)
   Genes: Bacteroides_clarus_ERR2221196.RAST.CDS.2637

18. precorrin-4 C11-methyltransferase, EC 2.1.1.133
   S-Adenosyl-L-methionine + cobalt-precorrin 4 => S-Adenosyl-L-homocysteine + cobalt-precorrin 5 + proton  (cytosol)
   Genes: Bacteroides_clarus_ERR2221196.RAST.CDS.2639

19. Precorrin-5 C1-methyltransferase, step 1
   cobalt-precorrin 5 + Water => Acetaldehyde + Cobalt-precorrin-5b + proton  (cytosol)
   Genes: Bacteroides_clarus_ERR2221196.RAST.CDS.2639

20. Precorrin-5 C1-methyltransferase, step 2
   S-Adenosyl-L-methionine + Cobalt-precorrin-5b => S-Adenosyl-L-homocysteine + cobalt-precorrin 6  (cytosol)
   Genes: Bacteroides_clarus_ERR2221196.RAST.CDS.2640

21. precorrin-6A reductase, EC 1.3.1.54
   cobalt-precorrin 6 + proton + Nicotinamide adenine dinucleotide phosphate - reduced => cobalt-dihydro-precorrin 6 + Nicotinamide adenine dinucleotide phosphate  (cytosol)
   Genes: Bacteroides_clarus_ERR2221196.RAST.CDS.2640

22. threonine-phosphate decarboxylase, EC 4.1.1.81
   proton + L-Threonine O-3-phosphate => D-1-Aminopropan-2-ol O-phosphate + Carbon dioxide  (cytosol)
   Genes: Bacteroides_clarus_ERR2221196.RAST.CDS.2615

Subsystem: Vitamin B12 metabolism